MapMan bin: Protein translocation > nucleus > nucleocytoplasmic transport
Species: Allium sativum
Database: MapMan bin assignment (PLAZA 5.0)
Identifier: 23.5.1
Parent bin: Protein translocation > nucleus
Child terms with annotated genes: Protein translocation > nucleus > nucleocytoplasmic transport > nuclear pore complex (NPC) (54); Protein translocation > nucleus > nucleocytoplasmic transport > cargo receptor activities (37); Protein translocation > nucleus > nucleocytoplasmic transport > GTPase (Ran) (5); Protein translocation > nucleus > nucleocytoplasmic transport > Ran-activating protein (Ran-GAP) (4); Protein translocation > nucleus > nucleocytoplasmic transport > Ran-activation accessory protein (RanBP1) (4); Protein translocation > nucleus > nucleocytoplasmic transport > RanGDP-specific nuclear import factor (NTF2) (8)

Protein translocation > nucleus > nucleocytoplasmic transport > nuclear pore complex (NPC) (54):
Asa8G05447, Asa1G04116, Asa1G00295, Asa7G07085, Asa1G04323, Asa3G03667, Asa2G05429, Asa3G03671, Asa1G00147, Asa7G07083, Asa5G00874, Asa1G04127, Asa4G06019, Asa2G06715, Asa0G00175, Asa0G04608, Asa6G06074, Asa2G03610, Asa8G04490, Asa0G02862, Asa8G01348, Asa7G05613, Asa4G00704, Asa0G00519, Asa7G05470,
Asa1G04117, Asa8G02000, Asa1G01406, Asa3G01488, Asa7G01242, Asa3G03294, Asa3G02534, Asa8G02359, Asa2G03392, Asa8G06249, Asa4G05154, Asa1G00297, Asa8G03363, Asa7G05468, Asa1G04324, Asa8G00316, Asa8G00315, Asa7G05469, Asa8G04234, Asa1G00296, Asa7G05144, Asa6G00860, Asa1G04433, Asa3G01178, Asa4G06474,
Asa7G05612, Asa0G04609, Asa0G03285, Asa6G06478

Protein translocation > nucleus > nucleocytoplasmic transport > cargo receptor activities (37):
- Asa2G05572
- Asa7G02108
- Asa8G04293
- Asa3G02862
- Asa0G05929
- Asa0G01851
- Asa3G04827
- Asa8G03534
- Asa5G02253
- Asa1G02753
- Asa2G03262
- Asa6G03318
- Asa1G00108
- Asa3G01673
- Asa7G02784
- Asa2G01101
- Asa1G02164
- Asa4G00895
- Asa8G03056
- Asa5G00027
- Asa4G01448
- Asa3G01314
- Asa4G04193
- Asa6G03586
- Asa2G05749
- Asa0G01869
- Asa1G03735
- Asa4G05209
- Asa8G02029
- Asa2G05549
- Asa2G02048
- Asa2G01560
- Asa7G07002
- Asa6G04729
- Asa2G03290
- Asa7G07301
- Asa6G00541

Protein translocation > nucleus > nucleocytoplasmic transport > GTPase (Ran) (5):
- Asa2G06683
- Asa2G06687
- Asa3G00939
- Asa7G01375
- Asa7G03747

Protein translocation > nucleus > nucleocytoplasmic transport > Ran-activating protein (Ran-GAP) (4):
- Asa3G01716
- Asa3G01717
- Asa3G03202
- Asa7G06128

Protein translocation > nucleus > nucleocytoplasmic transport > Ran-activation accessory protein (RanBP1) (4):
Asa2G03461, Asa2G04909, Asa3G04714, Asa7G06282

Protein translocation > nucleus > nucleocytoplasmic transport > RanGDP-specific nuclear import factor (NTF2) (8):
- Asa1G01301
- Asa1G04856
- Asa4G00385
- Asa5G01016
- Asa5G01685
- Asa5G03014
- Asa7G00721
- Asa7G03087
